L-arginine biosynthesis in Colletotrichum fioriniae PJ7

Class: Amino-acid biosynthesis. Proteins placed by automatic annotation (unreviewed entries).

Sub-pathway: L-arginine from L-ornithine and carbamoyl phosphate
Step 3 of 3: argininosuccinate lyase (EC 4.3.2.1). Genes: CFIO01_11800 (A0A010R9Z5)
  2-(N(omega)-L-arginino)succinate = fumarate + L-arginine [RHEA:24020]

Sub-pathway: N(2)-acetyl-L-ornithine from L-glutamate
Step 1 of 4: amino-acid N-acetyltransferase (EC 2.3.1.1). Genes: CFIO01_10408 (A0A010R9H5)
  L-glutamate + acetyl-CoA = N-acetyl-L-glutamate + CoA + H(+) [RHEA:24292]
Step 1 of 4: amino-acid N-acetyltransferase (EC 2.3.1.1); glutamate N-acetyltransferase (EC 2.3.1.35). Genes: CFIO01_06951 (A0A010SK43)
  L-glutamate + acetyl-CoA = N-acetyl-L-glutamate + CoA + H(+) [RHEA:24292]
  N(2)-acetyl-L-ornithine + L-glutamate = N-acetyl-L-glutamate + L-ornithine [RHEA:15349]

Not placed at a step:
Other members. Genes: CFIO01_11382 (A0A010Q7S0), CFIO01_09585 (A0A010R6Z0), CFIO01_02915 (A0A010RSR6)
